methyl indole-3-acetate interconversion

Organism: Linum usitatissimum
Source: FlaxCyc enzyme list, placed on PMN pathways by enzyme name (computationally predicted pathway/genome database)

Identifier: PWY-6303
Synonyms: MeIAA interconversion; Methyl IAA biosynthesis
Pathway class: Auxin Biosynthesis; Metabolite Interconversion
Linked pathways: (indol-3-yl)acetate -> indole-3-acetate biosynthesis II
Evidence in the reference record: experimental
References: PMID 16169896, 18467465

Summary (from the reference record of this pathway):
Indole-3-acetic acid (IAA) is an abundant form of the potent phytohormone auxin. It affects many aspects of plant growth and development and also participates in responses to biotic and abiotic stimuli [PMID 15749753, 18541211]. IAA can be conjugated to a number of small molecules, including sugars and amino acids and it can be modified with additional functional groups, including a methyl group. All of these additions, including methylation, can affect the biological activity and biochemical properties of this important hormone [PMID 15749753]. The biological relevance of methyl IAA (MeIAA) is still under investigation. The addition of a methyl group to IAA converts it from an acid to a nonpolar compound and should enable it to cross membranes more easily. [PMID 18467465]. Some experiments suggest that MeIAA is an inactive form of IAA [PMID 18467465]. On the other hand, several studies have shown that the exogenous application of MeIAA can cause auxin-like phenotypic changes in plants, and, in some cases, the phenotypes are even stronger than when IAA is applied directly [PMID 16169896, 17926040]. Therefore, if MeIAA is inactive, this suggests that plants must have adequate levels of MeIAA methylesterase activity to convert exogenously applied MeIAA to IAA. Endogenous MeIAA, like methyl salicylate [PMID 17916738], may be a transport form of the hormone that is moved from its site of production to a site of auxin activity and then transformed into active IAA by methylesterases [PMID 18467465]. MeIAA is difficult to detect in plants [PMID 16169896, 18467465], and this compound only accumulates at very low levels in Arabidopsis [PMID 18367217] however it has been observed in a number of plant species (catalogued in KNApSAcK). In addition, the phenotypic effects caused by changes the levels of IAMT or MES activity in plants argue that this pathway is important for normal plant growth and development [PMID 16169896, 18467465]. Additional work will be needed to clarify the biological role of MeIAA and to identify the taxonomic distribution of this pathway that can reversibly methylate an important regulator of plant growth, development, and environmental response. Please note: Neither MeIAA nor MeIAA methylesterase activity have been experimentally verified in Populus trichocarpa or Picea glauca even though both have active IAA methyltransferases [PMID 17499822, 19369216]. However, it seems likely that the back reaction occurs. Notably, Populus trichocarpa and other Picea species do have predicted proteins with high similarity to the MeIAA methylesterase from Arabidopsis.

Reactions in order:
1. S-adenosyl-L-methionine + (indol-3-yl)acetate => methyl (indol-3-yl)acetate + S-adenosyl-L-homocysteine (EC 2.1.1.278; RXN-9825)
   enzyme: indole-3-acetate carboxyl methyltransferase, encoded by LUS10032569.G, LUS10043177.G
   follows step 2
2. methyl (indol-3-yl)acetate + H2O => H+ + (indol-3-yl)acetate + methanol (EC 3.1.1.1; RXN-10711)
   no enzyme is linked to this step in the database

Genes (2): LUS10032569.G, LUS10043177.G
